One subsystem of EMBL GEMs Amycolatopsis taiwanensis DSM 45107, a genome-scale metabolic model of Amycolatopsis taiwanensis DSM 45107: 111 reactions and 138 genes.
The model file names no subsystems; reactions are grouped by the subsystem or pathway that their identifiers have in BiGG, VMH, KEGG or MetaCyc, so a group may be only a fragment of its pathway.

- (S)-Propane-1,2-diol [extracellular space] ⇌ (S)-Propane-1,2-diol [cytosol]. S-Propane-1,2-diol facilitated transport, encoded by WP_084143227.1.
- H+ + L-Lactaldehyde + NADH ⇌ (S)-Propane-1,2-diol + NAD+ in the cytosol. Lacaldehyde reductase (S-propane-1,2-diol forming) (EC 1.1.1.77), encoded by WP_027943718.1 or WP_052372575.1.
- H2O + 2-Hydroxyhepta-2-4-dienedioate → 2,4-Dihydroxyhept-2-enedioate in the cytosol. 2hh24dd hydratase, encoded by WP_027943405.1 or WP_084144199.1.
- 2,4-Dihydroxyhept-2-enedioate → Pyruvate + Succinic semialdehyde in the cytosol. 2,4-dihydroxyhept-2-ene-1,7-dioic acid aldolase (EC 4.1.2.52), encoded by WP_027943406.1.
- Methylisocitrate ⇌ Pyruvate + Succinate in the cytosol. Methylisocitrate lyase (EC 4.1.3.30), encoded by WP_027940777.1 or WP_027947355.1.
- 3-hydroxycinnamic acid + H+ + NADH + O2 → 2,3-dihydroxicinnamic acid + H2O + NAD+ in the cytosol. 3-hydroxycinnamate hydroxylase (EC 1.14.13.127), encoded by WP_043840755.1 or WP_052372258.1.
- 2,3-dihydroxicinnamic acid + O2 → H+ + 2-hydroxy-6-ketononatrienedioate in the cytosol. 2,3-dihydroxycinnamate 1,2-dioxygenase (EC 1.13.11.16), no gene assigned.
- H2O + 2-hydroxy-6-ketononatrienedioate → Fumarate + H+ + 2-Oxopent-4-enoate in the cytosol. 2-hydroxy-6-ketononotrienedioate hydrolase (EC 3.7.1.14), encoded by WP_027943803.1.
- H2O + 2-Oxopent-4-enoate → 4-Hydroxy-2-oxopentanoate in the cytosol. 2-oxopent-4-enoate hydratase (EC 4.2.1.80), encoded by WP_027943405.1.
- 4-Hydroxy-2-oxopentanoate → Acetaldehyde + Pyruvate in the cytosol. 4-hydroxy-2-oxopentanoate aldolase (EC 4.1.3.39), encoded by WP_027941704.1.
- Acetaldehyde + H2O + NAD+ → Acetate + 2 H+ + NADH in the cytosol. Aldehyde dehydrogenase (acetaldehyde, NAD) (EC 1.2.1.5), encoded by WP_027941287.1 or WP_027943142.1 or WP_027945673.1 or WP_027945828.1 or WP_084143853.1.
- Acetaldehyde + H2O + NADP+ → Acetate + 2 H+ + NADPH in the cytosol. Aldehyde dehydrogenase (acetaldehyde, NADP) (EC 1.2.1.5), encoded by WP_027943389.1.
- 3-(3-hydroxy-phenyl)propionate + H+ + NADH + O2 → 3-(2,3-Dihydroxyphenyl)propanoate + H2O + NAD+ in the cytosol. 3-(3-hydroxy-phenyl)propionate hydroxylase (EC 1.14.13.127), encoded by WP_043840755.1 or WP_052372258.1.
- 3-(2,3-Dihydroxyphenyl)propanoate + O2 → H+ + 2-Hydroxy-6-oxonona-2,4-diene-1,9-dioate in the cytosol. 2,3-dihydroxypheylpropionate 1,2-dioxygenase (EC 1.13.11.16), no gene assigned.
- H2O + 2-Hydroxy-6-oxonona-2,4-diene-1,9-dioate → H+ + 2-Oxopent-4-enoate + Succinate in the cytosol. 2-hydroxy-6-ketonona-2,4-dienedioic acid hydrolase (EC 3.7.1.14), encoded by WP_027943803.1.
- 5-Dehydro-D-gluconate + H+ + NADPH ⇌ D-Gluconate + NADP+ in the cytosol. 5-dehydro-D-gluconate reductase (EC 1.1.1.69), encoded by WP_027943244.1 or WP_084143011.1.
- ATP + D-Gluconate → 6-Phospho-D-gluconate + ADP + H+ in the cytosol. Gluconokinase (EC 2.7.1.12), encoded by WP_052372059.1.
- N-acetylmuramate 6-phosphate + H2O → N-Acetyl-D-glucosamine 6-phosphate + D-Lactate in the cytosol. N-acetylmuramate 6-phosphate hydrolase (EC 4.2.1.126), encoded by WP_027942828.1.
- N-Acetyl-D-glucosamine 6-phosphate + H2O → Acetate + D-Glucosamine 6-phosphate in the cytosol. N-acetylglucosamine-6-phosphate deacetylase (EC 3.5.1.25), encoded by WP_027941462.1.
- D-Glucosamine 6-phosphate + H2O → D-Fructose 6-phosphate + Ammonium in the cytosol. Glucosamine-6-phosphate deaminase (EC 3.5.99.6), encoded by WP_027943891.1.
- D-Mannose 6-phosphate ⇌ D-Fructose 6-phosphate in the cytosol. Mannose-6-phosphate isomerase (EC 5.3.1.8), encoded by WP_027942965.1 or WP_027947351.1.
- NAD+ + D-Sorbitol 6-phosphate ⇌ D-Fructose 6-phosphate + H+ + NADH in the cytosol. Sorbitol-6-phosphate dehydrogenase (EC 1.1.1.140), encoded by WP_084144160.1.
- N-Acetyl-D-mannosamine 6-phosphate ⇌ N-Acetyl-D-glucosamine 6-phosphate in the cytosol. N-acetylmannosamine 6-phosphate epimerase (EC 5.1.3.9), no gene assigned.
- N-Acetylneuraminate → N-Acetyl-D-mannosamine + Pyruvate in the cytosol. N-Acetylneuraminate lyase (EC 4.1.3.3), encoded by WP_084143166.1.
- N-Acetyl-D-mannosamine + ATP → N-Acetyl-D-mannosamine 6-phosphate + ADP + H+ in the cytosol. N-acetyl-D-mannosamine kinase (EC 2.7.1.60), no gene assigned.
- Adenosine + H2O → Adenine + D-Ribose in the cytosol. Adenosine hydrolase (EC 3.2.2.8), encoded by WP_027946192.1.
- ATP + D-Ribose → ADP + H+ + Alpha-D-Ribose 5-phosphate in the cytosol. Ribokinase (EC 2.7.1.15), encoded by WP_027941601.1 or WP_084143323.1 or WP_084143459.1.
- Methanol + NAD+ ⇌ Formaldehyde + H+ + NADH in the cytosol. Alcohol dehydrogenase (methanol) (EC 1.1.1.244), encoded by WP_043842410.1.
- D-Glyceraldehyde + H+ + NADH ⇌ Glycerol + NAD+ in the cytosol. Alcohol dehydrogenase (glycerol) (EC 1.1.1.72), encoded by WP_027940831.1 or WP_027947152.1 or WP_043841018.1 or WP_052372575.1.
- ATP + Glycerol → ADP + Glycerol 3-phosphate + H+ in the cytosol. Glycerol kinase (EC 2.7.1.30), encoded by WP_027942070.1 or WP_027944503.1.
- NAD+ + Butanol ⇌ Butanal + H+ + NADH in the cytosol. Alcohol dehydrogenase (butanol) (EC 1.1.1, 1.1.1.-), encoded by WP_043842410.1 or WP_052372575.1.
- Butanal + H2O + NAD+ → Butyrate (n-C4:0) + 2 H+ + NADH in the cytosol. Aldehyde dehydrogenase (butanal, NAD), encoded by WP_027945673.1.
- Acetyl-CoA + Butyrate (n-C4:0) → Acetate + Butanoyl-CoA in the cytosol. Acetyl-CoA:butyrate-CoA transferase (EC 2.8.3.8), encoded by WP_027943780.1 and WP_027944934.1.
- H2O + NAD+ + Phenylacetaldehyde ⇌ 2 H+ + NADH + Phenylacetic acid in the cytosol. Aldehyde dehydrogenase (phenylacetaldehyde, NAD) (EC 1.2.1.5), encoded by WP_027943389.1.
- ATP + CoA + Phenylacetic acid → AMP + Phenylacetyl-CoA + Diphosphate in the cytosol. Phenylacetate-CoA ligase (EC 6.2.1.30), encoded by WP_027940827.1 or WP_027941797.1 or WP_027943048.1.
- H+ + NADPH + O2 + Phenylacetyl-CoA → H2O + NADP+ + Ring 1,2-epoxyphenylacetyl-CoA in the cytosol. Ring 1,2-phenylacetyl-CoA epoxidase (NADPH), encoded by WP_027941802.1 and WP_027941803.1 and WP_027947085.1 and WP_043840749.1 and WP_043840775.1.
- Ring 1,2-epoxyphenylacetyl-CoA ⇌ 2-oxepin-2(3H)-ylideneacetyl-CoA in the cytosol. Ring 1,2-epoxyphenylacetyl-CoA isomerase (oxepin-CoA forming), encoded by WP_027942178.1.
- 2-oxepin-2(3H)-ylideneacetyl-CoA + 2 H2O + NADP+ → 3-oxo-5,6-dehydrosuberyl-CoA + 2 H+ + NADPH in the cytosol. Oxepin-CoA hydrolase/ 3-oxo-5,6-dehydrosuberyl-CoA semialdehyde dehydrogenase (NADP+), encoded by WP_027941799.1.
- 3-oxo-5,6-dehydrosuberyl-CoA + CoA → 2,3-dehydroadipyl-CoA + Acetyl-CoA in the cytosol. 3-oxo-5,6-dehydrosuberyl-CoA thiolase (EC 2.3.1.223), encoded by WP_027942178.1 and WP_027947292.1.
- 2,3-dehydroadipyl-CoA + H2O ⇌ (3S)-3-Hydroxyadipyl-CoA in the cytosol. 2,3-dehydroadipyl-CoA hydratase (EC 4.2.1.17), encoded by WP_027947022.1 or WP_027947065.1.
- (3S)-3-Hydroxyadipyl-CoA + NAD+ ⇌ H+ + NADH + 3-Oxoadipyl-CoA in the cytosol. 3-hydroxyadipyl-CoA dehydrogenase (NAD+) (EC 1.1.1.35), encoded by WP_027947379.1.
- Acetyl-CoA + Hexanoate (n-C6:0) → Acetate + Hexanoyl-CoA (n-C6:0CoA) in the cytosol. Acetyl-CoA:hexanoate-CoA transferase (EC 2.8.3.8), encoded by WP_027943780.1 and WP_027944934.1.
- Allantoate + 2 H+ + 2 H2O → CO2 + 2 Ammonium + (-)-Ureidoglycolate in the cytosol. Allantoate amidohydrolase (EC 3.5.3.9), encoded by WP_027944511.1 or WP_027946798.1.
- D-Altronate → 2-Dehydro-3-deoxy-D-gluconate + H2O in the cytosol. Altronate hydrolase (EC 4.2.1.7), encoded by WP_027946887.1.
- 2-Dehydro-3-deoxy-D-gluconate + ATP → 2-Dehydro-3-deoxy-D-gluconate 6-phosphate + ADP + H+ in the cytosol. 2-dehydro-3-deoxygluconokinase (EC 2.7.1.45), encoded by WP_052371587.1 or WP_084143659.1.
- L-Arabinose ⇌ L-Ribulose in the cytosol. L-arabinose isomerase (EC 5.3.1.4), no gene assigned.
- ATP + L-Ribulose → ADP + H+ + L-Ribulose 5-phosphate in the cytosol. L-ribulokinase (L-ribulose) (EC 2.7.1.16), encoded by WP_043842724.1.
- L-Ribulose 5-phosphate ⇌ D-Xylulose 5-phosphate in the cytosol. L-ribulose-phosphate 4-epimerase (EC 5.1.3.4), encoded by WP_027943126.1.
- L-Arginine + H2O → L-Citrulline + Ammonium in the cytosol. Arginine deiminase (EC 3.5.3.6), encoded by WP_027941093.1 or WP_027942421.1.
- H2O + Cyclic diguanosine monophosphate → H+ + 5-Phosphoguanylyl(3->5)guanosine in the cytosol. 3,5-cyclic-nucleotide phosphodiesterase, encoded by WP_027941037.1 or WP_027941947.1 or WP_027942752.1 or WP_043842815.1 or WP_043843702.1 or WP_052371348.1 or WP_052372692.1.
- Cytidine + H2O → Cytosine + D-Ribose in the cytosol. Cytidine hydrolase (EC 3.2.2.8), encoded by WP_027946192.1 or WP_043844119.1.
- ATP + Deoxyribose → 2-Deoxy-D-ribose 5-phosphate + ADP + H+ in the cytosol. Deoxyribokinase (EC 2.7.1.15), encoded by WP_027941601.1 or WP_084143459.1.
- 2-Deoxy-D-ribose 5-phosphate → Acetaldehyde + Glyceraldehyde 3-phosphate in the cytosol. Deoxyribose-phosphate aldolase (EC 4.1.2.4), encoded by WP_027945674.1.
- D-tartrate → H2O + Oxaloacetate in the cytosol. D(-)-tartrate dehydratase (EC 4.2.1.81), encoded by WP_027944762.1 or WP_027947059.1.
- H2O + Oxaloacetate + Propanoyl-CoA → 2-Methylcitrate + CoA + H+ in the cytosol. 2-methylcitrate synthase (EC 2.3.3.5), no gene assigned.
- 2-Methylcitrate → Cis-2-Methylaconitate + H2O in the cytosol. 2-methylcitrate dehydratase (EC 4.2.1.79), no gene assigned.
- Cis-2-Methylaconitate + H2O ⇌ Methylisocitrate in the cytosol. 2-methylisocitrate dehydratase (EC 4.2.1.99), encoded by WP_043840762.1.
- L-Fucose ⇌ L-fuculose in the cytosol. L-fucose isomerase (EC 5.3.1.3), encoded by WP_027945009.1.
- ATP + L-fuculose → ADP + L-Fuculose 1-phosphate + H+ in the cytosol. L-fuculokinase (EC 2.7.1.51), no gene assigned.
- L-Fuculose 1-phosphate ⇌ Dihydroxyacetone phosphate + L-Lactaldehyde in the cytosol. L-fuculose 1-phosphate aldolase (EC 4.1.2.17), encoded by WP_027943126.1 or WP_027943858.1 or WP_027944831.1.
- L-Rhamnulose 1-phosphate ⇌ Dihydroxyacetone phosphate + L-Lactaldehyde in the cytosol. Rhamnulose-1-phosphate aldolase (EC 4.1.2.19), no gene assigned.
- H2O + L-Lactaldehyde + NAD+ → 2 H+ + L-Lactate + NADH in the cytosol. Lactaldehyde dehydrogenase (EC 1.2.1.22), encoded by WP_027940831.1 or WP_027943142.1 or WP_027945673.1.
- Formyl-CoA + Oxalate ⇌ Formate + Oxalyl-CoA in the cytosol. Formyl-CoA Transferase (EC 2.8.3.16), encoded by WP_027943181.1.
- ATP + D-Fructose 1-phosphate → ADP + D-Fructose 1,6-bisphosphate + H+ in the cytosol. Fructose-1-phosphate kinase (EC 2.7.1.56), encoded by WP_027943890.1.
- D-Galactarate → 5-Dehydro-4-deoxy-D-glucarate + H2O in the cytosol. Galactarate dehydratase (EC 4.2.1.42), encoded by WP_027946888.1.
- 5-Dehydro-4-deoxy-D-glucarate → 2-Hydroxy-3-oxopropanoate + Pyruvate in the cytosol. 5-dehydro-4-deoxyglucarate aldolase (EC 4.1.2.20), no gene assigned.
- Hydroxypyruvate ⇌ 2-Hydroxy-3-oxopropanoate in the cytosol. Hydroxypyruvate isomerase (EC 5.3.1.22), encoded by WP_027946334.1.
- 2-Hydroxy-3-oxopropanoate + H+ + NADH ⇌ (R)-Glycerate + NAD+ in the cytosol. Tartronate semialdehyde reductase (EC 1.1.1.60), encoded by WP_027943719.1 or WP_027946335.1.
- L-Galactonate + NAD+ → H+ + NADH + D-Tagaturonate in the cytosol. L-galactonate oxidoreductase (EC 1.1.1.), encoded by WP_043843946.1.
- D-Altronate + NAD+ ⇌ H+ + NADH + D-Tagaturonate in the cytosol. Tagaturonate reductase (EC 1.1.1.58), no gene assigned.
- D-Glucarate → 5-Dehydro-4-deoxy-D-glucarate + H2O in the cytosol. Glucarate dehydratase (EC 4.2.1.40), encoded by WP_027945899.1.
- H+ + Hydroxypyruvate + NADH → (R)-Glycerate + NAD+ in the cytosol. Hydroxypyruvate reductase (NADH) (EC 1.1.1.81), encoded by WP_027940758.1 or WP_027946880.1 or WP_027947295.1 or WP_084143504.1.
- H+ + Hydroxypyruvate + NADPH → (R)-Glycerate + NADP+ in the cytosol. Hydroxypyruvate reductase (NADPH) (EC 1.1.1.81), encoded by WP_084143504.1.
- Myo-Inositol + NADP+ ⇌ H+ + NADPH + 2-Inosose in the cytosol. Ketoinositol reductase, encoded by WP_027943736.1.
- H2O + Lactose → D-Galactose + D-Glucose in the cytosol. B-galactosidase (EC 3.2.1.23), encoded by WP_052372728.1 or WP_084143179.1.
- ATP + D-Galactose ⇌ ADP + Alpha-D-Galactose 1-phosphate + H+ in the cytosol. Galactokinase (EC 2.7.1.6), encoded by WP_027943150.1.
- Alpha-D-Galactose 1-phosphate + UDPglucose ⇌ D-Glucose 1-phosphate + UDPgalactose in the cytosol. UDPglucose--hexose-1-phosphate uridylyltransferase (EC 2.7.7.12), encoded by WP_027941820.1.
- Maltopentaose + Phosphate ⇌ D-Glucose 1-phosphate + Maltotetraose in the cytosol. Maltodextrin phosphorylase (maltopentaose) (EC 2.4.1.1), no gene assigned.
- Maltohexaose + Phosphate ⇌ D-Glucose 1-phosphate + Maltopentaose in the cytosol. Maltodextrin phosphorylase (maltohexaose) (EC 2.4.1.1), no gene assigned.
- Maltoheptaose + Phosphate ⇌ D-Glucose 1-phosphate + Maltohexaose in the cytosol. Maltodextrin phosphorylase (maltoheptaose) (EC 2.4.1.1), no gene assigned.
- D-Glucose 1-phosphate ⇌ D-Glucose 6-phosphate in the cytosol. Phosphoglucomutase (EC 5.4.2.5), encoded by WP_027941577.1 or WP_084143147.1.
- D-Glucose 6-phosphate + UDPglucose → H+ + Alpha,alpha'-Trehalose 6-phosphate + UDP in the cytosol. Alpha,alpha-trehalose-phosphate synthase (UDP-forming) (EC 2.4.1.15), encoded by WP_027942911.1.
- H2O + Alpha,alpha'-Trehalose 6-phosphate → Phosphate + Trehalose in the cytosol. Trehalose-phosphatase (EC 3.1.3.12), encoded by WP_027942910.1 or (WP_027945541.1 and WP_027946043.1).
- Trehalose ⇌ Maltose in the cytosol. Maltose trehalose isomerase (EC 5.4.99.16), no gene assigned.
- Maltotetraose → Maltosyltrehalose in the cytosol. Maltooligosyltrehalose synthase (maltotetraose), no gene assigned.
- H2O + Maltosyltrehalose → Maltose + Trehalose in the cytosol. Maltooligosyltrehalose trehalohydrolase (maltosyltrehalose), no gene assigned.
- UDPglucose ⇌ UDPgalactose in the cytosol. UDPglucose 4-epimerase (EC 5.1.3.2), encoded by WP_027941151.1 or WP_027943151.1 or WP_027945168.1 or WP_027945574.1 or WP_084143879.1.
- D-Glucose ⇌ D-Fructose in the cytosol. Xylose isomerase (EC 5.3.1.5), encoded by WP_027943331.1.
- ATP + D-Fructose → ADP + D-Fructose 6-phosphate + H+ in the cytosol. Hexokinase (D-fructose:ATP) (EC 2.7.1.4), encoded by WP_027944343.1 or WP_084143387.1 or WP_084143459.1.
- H2O + Lactose → D-Galactose + D-Glucose in the periplasm. B-galactosidase (EC 3.2.1.23), encoded by WP_084143258.1.
- D-Malate + NAD+ → CO2 + NADH + Pyruvate in the cytosol. Malate decarboxylating oxidoreductase (decarboxylating) (EC 1.1.1.83), encoded by WP_027942585.1.
- Succinyl-CoA → (S)-Methylmalonyl-CoA in the cytosol. Methylmalonyl-CoA mutase, encoded by WP_084144117.1.
- (R)-Methylmalonyl-CoA ⇌ (S)-Methylmalonyl-CoA in the cytosol. Methylmalonyl-CoA epimerase (EC 5.1.99.1), encoded by WP_027946423.1 or WP_027947363.1.
- Succinyl-CoA → (R)-Methylmalonyl-CoA in the cytosol. Methylmalonyl-CoA mutase (EC 5.4.99.2), encoded by WP_027946042.1 or WP_084144117.1 or (WP_027942059.1 and WP_027942060.1).
- 2-Phosphoglycolate + H2O → Glycolate + Phosphate in the cytosol. Phosphoglycolate phosphatase (EC 3.1.3.18), encoded by WP_027941368.1 or WP_027941484.1 or WP_027941577.1 or WP_084143147.1 or WP_084144126.1.
- Glycolate + Ubiquinone-8 → Glyoxylate + Ubiquinol-8 in the cytosol. Glycolate oxidase, encoded by WP_027941459.1.
- Glycolate + Menaquinone 8 → Glyoxylate + Menaquinol 8 in the cytosol. Glycolate oxidase, encoded by WP_027941459.1.
- 2-Demethylmenaquinone 8 + Glycolate → 2-Demethylmenaquinol 8 + Glyoxylate in the cytosol. Glycolate oxidase, encoded by WP_027941459.1.
- D-Mannose 1-phosphate ⇌ D-Mannose 6-phosphate in the cytosol. Phosphomannomutase (EC 5.4.2.8), encoded by WP_027940961.1 or WP_027942055.1 or WP_027942968.1.
- H2O + D-Mannose 6-phosphate → D-Mannose + Phosphate in the cytosol. Mannose 6-phosphate phosphatase, encoded by WP_052372035.1.
- H+ + NADH + O2 + Phenylpropanoate → Cis-3-(3-carboxyethyl)-3,5-cyclohexadiene-1,2-diol + NAD+ in the cytosol. Phenylpropanoate Dioxygenase (EC 1.14.12.19), encoded by (WP_027945066.1 and WP_027946016.1 and WP_063628859.1 and WP_084143465.1) or (WP_027946016.1 and WP_043841935.1 and WP_063628859.1 and WP_084143465.1).
- Cis-3-(3-carboxyethyl)-3,5-cyclohexadiene-1,2-diol + NAD+ → 3-(2,3-Dihydroxyphenyl)propanoate + H+ + NADH in the cytosol. 2,3-dihydroxyphenylpropionate dehydrogenase (EC 1.3.1.87), encoded by WP_027943866.1.
- L-Rhamnose ⇌ L-Rhamnulose in the cytosol. L-rhamnose isomerase (EC 5.3.1.14), encoded by WP_027947398.1.
- ATP + L-Rhamnulose → ADP + H+ + L-Rhamnulose 1-phosphate in the cytosol. Rhamnulokinase (EC 2.7.1.5), encoded by WP_043844377.1.
- H2O + Uridine → D-Ribose + Uracil in the cytosol. Uridine hydrolase (EC 3.2.2.3), encoded by WP_027946192.1 or WP_043844119.1.
- (S)-3-Methyl-2-oxopentanoate + CoA + Ferredoxin (oxidized form 4:2) ⇌ CO2 + H+ + 2-Methylbutanoyl-CoA + Ferredoxin (reduced form 4:2) in the cytosol. 3-methyl-2-oxopentanoate dehydrogenase (ferredoxin), no gene assigned.
- D-Xylose ⇌ D-Xylulose in the cytosol. Xylose isomerase (EC 5.3.1.5), encoded by WP_027943331.1.
- ATP + D-Xylulose → ADP + H+ + D-Xylulose 5-phosphate in the cytosol. Xylulokinase (EC 2.7.1.17), encoded by WP_043843139.1 or WP_052371758.1 or WP_084143060.1.
- ATP + CoA + Propionate (n-C3:0) → ADP + Phosphate + Propanoyl-CoA in the cytosol. Acetate-CoA ligase (ADP-forming) (EC 6.2.1.13), encoded by WP_027942512.1.
- Phosphate + Propanoyl-CoA → CoA + Propanoyl phosphate in the cytosol. Phosphate acetyltransferase (EC 2.3.1.8), no gene assigned.
- ADP + Propanoyl phosphate ⇌ ATP + Propionate (n-C3:0) in the cytosol. Propionate kinase (EC 2.7.2.15), encoded by WP_027942910.1 or WP_027946688.1.

Subsystem: Alternate Carbon Metabolism